ORUFI01G04360 targets (part 6 of 8)
Oryza rufipogon, PlantRegMap

Method: promoter scan with the factor's binding motif, no further support

Genes with the motif in their promoter, continued:
ORUFI12G15290, ORUFI11G12610, ORUFI01G38140, ORUFI08G22070, ORUFI09G08440, ORUFI09G16790, ORUFI08G20520, ORUFI02G26350, ORUFI12G17970, ORUFI09G00250, ORUFI11G19470, ORUFI07G27230, ORUFI10G18710, ORUFI03G36260, ORUFI03G40980, ORUFI01G06760, ORUFI02G27630, ORUFI01G27740, ORUFI03G34580, ORUFI10G08510, ORUFI06G14430, ORUFI09G08460, ORUFI12G05310, ORUFI07G15480, ORUFI01G20490,
ORUFI09G12900, ORUFI05G12830, ORUFI02G26880, ORUFI08G24710, ORUFI11G05200, ORUFI05G26710, ORUFI11G12540, ORUFI03G21470, ORUFI02G35120, ORUFI12G21380, ORUFI03G30190, ORUFI03G33880, ORUFI06G10440, ORUFI03G33710, ORUFI08G03690, ORUFI02G08930, ORUFI11G10450, ORUFI04G08300, ORUFI02G32740, ORUFI04G22260, ORUFI06G12830, ORUFI01G28480, ORUFI06G17280, ORUFI06G10550, ORUFI05G24950,
ORUFI12G06900, ORUFI11G15160, ORUFI02G34980, ORUFI03G23550, ORUFI06G05300, ORUFI06G07270, ORUFI12G05120, ORUFI12G01650, ORUFI11G07440, ORUFI10G13030, ORUFI03G26970, ORUFI06G00260, ORUFI01G06230, ORUFI01G24710, ORUFI01G11440, ORUFI04G04910, ORUFI08G25930, ORUFI03G26400, EPlORUG00000000539, ORUFI03G34900, ORUFI11G19970, ORUFI06G08370, ORUFI06G19600, ORUFI01G41000, ORUFI03G21100,
ORUFI06G07720, ORUFI01G11500, ORUFI11G04870, ORUFI01G41250, ORUFI01G44650, ORUFI03G28050, ORUFI08G26000, ORUFI02G10240, ORUFI01G38260, ORUFI04G14260, ORUFI04G06510, ORUFI06G28910, ORUFI10G17180, ORUFI04G03320, ORUFI04G12740, ORUFI09G03760, ORUFI02G02190, ORUFI03G07450, ORUFI02G20610, ORUFI06G28380, ORUFI03G07980, ORUFI03G16510, ORUFI02G31500, ORUFI12G05530, ORUFI02G24440,
ORUFI03G17140, ORUFI04G13180, ORUFI02G12100, ORUFI04G13250, ORUFI02G03470, ORUFI06G28330, ORUFI05G10460, ORUFI01G44380, ORUFI05G19990, ORUFI10G17370, ORUFI10G04080, ORUFI08G20860, ORUFI04G29270, ORUFI03G14460, ORUFI03G26330, ORUFI09G11850, ORUFI07G15400, ORUFI03G23970, ORUFI12G20590, ORUFI01G43250, ORUFI01G41480, ORUFI07G19970, ORUFI03G40800, ORUFI03G26520, ORUFI03G04670,
ORUFI04G04940, ORUFI02G15190, ORUFI02G03720, ORUFI09G02760, ORUFI08G09190, ORUFI10G14230, ORUFI01G17180, ORUFI07G11250, ORUFI02G27850, ORUFI01G09750, ORUFI06G19380, EPlORUG00000000156, ORUFI01G32420, ORUFI04G21320, ORUFI02G20720, ORUFI08G02510, ORUFI04G01560, ORUFI11G06580, ORUFI08G00570, ORUFI07G22540, ORUFI08G07780, ORUFI01G41090, ORUFI02G02610, ORUFI02G01690, ORUFI06G01460,
ORUFI05G02160, ORUFI11G16940, ORUFI04G18060, ORUFI10G19290, ORUFI11G18510, ORUFI12G18480, ORUFI08G16310, ORUFI01G30720, ORUFI02G12670, ORUFI09G19510, ORUFI08G11930, ORUFI12G00380, ORUFI07G03330, ORUFI02G26510, ORUFI09G11090, ORUFI08G18400, ORUFI08G17310, ORUFI12G18610, ORUFI02G05990, ORUFI02G35380, ORUFI06G08060, ORUFI10G18630, ORUFI02G01060, ORUFI03G03930, ORUFI01G46130,
ORUFI04G28330, ORUFI01G46850, ORUFI10G12900, ORUFI02G07510, ORUFI06G00540, ORUFI06G29330, ORUFI05G09750, ORUFI07G05200, ORUFI02G16190, ORUFI09G20090, ORUFI11G14390, ORUFI06G27420, ORUFI04G01790, ORUFI03G04460, ORUFI12G18680, ORUFI01G14910, ORUFI07G07960, ORUFI02G11190, ORUFI03G32380, ORUFI01G29070, ORUFI03G05400, ORUFI05G28520, ORUFI09G13280, ORUFI11G06550, ORUFI08G09000,
ORUFI03G08630, ORUFI10G03070, ORUFI03G39640, ORUFI04G20880, ORUFI12G08960, ORUFI06G22770, ORUFI03G10670, ORUFI06G28710, ORUFI01G19980, ORUFI02G02260, ORUFI07G25160, ORUFI01G11260, ORUFI07G09530, ORUFI03G32180, ORUFI08G12740, ORUFI01G19120, ORUFI01G30620, ORUFI08G15930, ORUFI07G23520, ORUFI12G21930, ORUFI07G10740, ORUFI01G13340, ORUFI11G04210, ORUFI06G09810, ORUFI05G26540,
ORUFI10G20730, ORUFI02G14950, ORUFI01G19470, ORUFI11G21230, ORUFI02G20470, ORUFI02G02500, ORUFI11G04310, ORUFI08G01390, ORUFI02G04810, ORUFI03G43460, ORUFI07G18710, ORUFI01G35540, ORUFI07G08450, ORUFI03G09060, ORUFI10G01420, ORUFI04G07940, EPlORUG00000000730, ORUFI01G03110, ORUFI10G17930, ORUFI06G13640, ORUFI06G30310, ORUFI03G41370, ORUFI07G23730, ORUFI04G30220, ORUFI04G25110,
ORUFI05G01780, ORUFI08G05600, ORUFI03G28790, ORUFI10G00100, ORUFI09G16560, ORUFI02G12430, ORUFI11G20350, ORUFI05G15370, ORUFI10G09310, ORUFI12G19570, ORUFI05G10900, ORUFI01G28180, ORUFI02G02440, ORUFI01G21190, ORUFI07G08050, ORUFI04G16310, ORUFI07G08650, ORUFI12G01610, ORUFI11G17760, ORUFI02G20620, ORUFI05G01020, ORUFI07G15710, ORUFI06G23670, ORUFI05G03380, ORUFI11G11360,
ORUFI04G32670, ORUFI07G14950, ORUFI03G07930, ORUFI03G28120, ORUFI02G22210, ORUFI09G00580, ORUFI12G16760, ORUFI04G26860, ORUFI06G09540, ORUFI08G19680, ORUFI12G01530, ORUFI01G25710, ORUFI03G09660, ORUFI08G22170, ORUFI09G18590, ORUFI06G27250, ORUFI08G02650, ORUFI02G20280, ORUFI12G08660, ORUFI12G05380, ORUFI05G20710, ORUFI02G14760, ORUFI03G42410, ORUFI03G05270, ORUFI07G21220,
ORUFI07G07390, ORUFI10G03060, ORUFI02G27400, ORUFI01G11860, ORUFI05G06560, ORUFI05G27740, ORUFI02G32200, ORUFI02G02000, ORUFI03G06230, ORUFI02G07710, ORUFI04G02130, ORUFI04G13800, ORUFI06G14210, ORUFI01G09190, ORUFI07G24790, ORUFI12G19240, ORUFI08G18240, ORUFI02G00570, ORUFI12G07580, ORUFI11G13290, ORUFI06G27970, EPlORUG00000001089, ORUFI12G18220, ORUFI02G10350, ORUFI01G48920,
ORUFI09G12810, ORUFI03G15860, ORUFI04G29340, ORUFI10G01170, ORUFI06G05710, ORUFI05G26600, ORUFI07G19680, ORUFI06G10680, ORUFI09G09140, ORUFI08G12410, ORUFI03G17730, ORUFI01G27840, ORUFI01G13960, ORUFI01G20440, ORUFI03G35220, ORUFI07G10210, ORUFI01G31690, ORUFI09G11040, ORUFI02G40160, ORUFI03G13560, ORUFI10G03950, ORUFI08G17390, ORUFI02G27670, ORUFI07G06860, ORUFI09G05540,
ORUFI07G03610, ORUFI03G22000, ORUFI02G36620, ORUFI10G14870, ORUFI04G09420, ORUFI10G04550, ORUFI04G16210, ORUFI04G25760, ORUFI01G15270, ORUFI03G25710, ORUFI03G20730, ORUFI12G10390, ORUFI09G00540, ORUFI08G22210, ORUFI01G38370, ORUFI09G12240, ORUFI05G15950, ORUFI05G11040, ORUFI06G25560, ORUFI10G05500, ORUFI06G28790, ORUFI08G03830, ORUFI01G00450, ORUFI01G09890, ORUFI08G19630,
ORUFI07G28020, ORUFI06G18560, ORUFI01G00970, ORUFI11G20950, ORUFI06G26040, ORUFI04G26560, ORUFI05G08500, ORUFI03G35390, ORUFI07G26010, ORUFI01G48440, ORUFI05G02980, ORUFI12G15940, ORUFI03G19180, ORUFI03G00630, ORUFI02G38520, ORUFI02G18160, ORUFI08G17570, ORUFI01G08570, ORUFI09G18410, ORUFI07G23380, ORUFI02G23670, ORUFI02G36870, ORUFI07G20820, ORUFI06G05810, ORUFI01G38330,
ORUFI02G00430, ORUFI03G19830, ORUFI08G15560, ORUFI01G44130, ORUFI04G12010, ORUFI12G11800, ORUFI07G03290, ORUFI09G10840, ORUFI07G11470, ORUFI07G12340, ORUFI04G11150, ORUFI07G02580, ORUFI06G22030, ORUFI06G03350, ORUFI03G03060, ORUFI01G00960, ORUFI01G26930, ORUFI11G21540, ORUFI04G32520, ORUFI03G08910, ORUFI03G40690, ORUFI05G01140, ORUFI03G32840, ORUFI07G25420, ORUFI10G18950,
ORUFI03G14980, ORUFI11G03470, ORUFI04G08450, ORUFI03G42990, ORUFI05G20270, ORUFI09G05130, ORUFI06G27770, ORUFI02G08950, ORUFI09G16600, ORUFI07G04430, ORUFI11G16090, ORUFI02G17080, ORUFI03G03330, ORUFI02G18240, ORUFI06G21180, ORUFI04G04730, ORUFI04G31910, ORUFI09G14410, ORUFI09G06850, ORUFI03G14700, ORUFI02G27830, ORUFI04G19980, ORUFI07G23020, ORUFI06G25830, ORUFI07G13220,
EPlORUG00000003213, ORUFI02G29270, ORUFI02G16970, ORUFI09G11490, ORUFI02G10400, ORUFI06G25410, ORUFI01G13770, ORUFI01G08040, ORUFI11G03410, ORUFI06G29510, ORUFI02G17990, ORUFI02G27950, ORUFI03G30520, ORUFI04G26640, ORUFI05G25500, ORUFI04G07820, ORUFI07G01520, ORUFI06G25290, ORUFI01G41570, ORUFI09G10100, ORUFI02G11900, ORUFI08G09810, ORUFI07G18370, ORUFI04G30990, ORUFI05G16360,
ORUFI11G15920, ORUFI08G18430, ORUFI05G15570, ORUFI07G16710, ORUFI11G08130, ORUFI07G19050, ORUFI03G32400, ORUFI12G04470, ORUFI03G03690, ORUFI12G06640, ORUFI03G38510, ORUFI03G40910, ORUFI01G24530, ORUFI02G39750, EPlORUG00000000813, ORUFI02G29670, ORUFI04G29910, ORUFI02G27920, ORUFI05G16070, ORUFI03G08700, ORUFI09G10980, ORUFI12G10280, ORUFI02G37400, EPlORUG00000002774, ORUFI08G19200,
ORUFI05G09580, ORUFI01G12190, ORUFI12G04790, ORUFI01G46660, ORUFI02G38180, ORUFI07G09670, ORUFI10G12620, ORUFI04G11330, ORUFI07G07640, ORUFI05G11290, ORUFI01G11030, ORUFI01G30010, ORUFI05G21090, ORUFI07G26050, ORUFI07G26170, ORUFI04G21710, ORUFI04G11030, ORUFI10G09630, ORUFI07G15580, ORUFI09G20400, ORUFI03G19820, ORUFI12G04210, ORUFI02G34360, ORUFI02G14370, ORUFI10G01750,
ORUFI10G02920, ORUFI04G28770, ORUFI05G27610, ORUFI07G27210, ORUFI07G17160, ORUFI03G31370, ORUFI09G04950, ORUFI11G17450, ORUFI11G20390, ORUFI05G07530, ORUFI05G20440, ORUFI04G15440, ORUFI10G16850, ORUFI09G03030, ORUFI01G15550, ORUFI06G12800, ORUFI11G04230, ORUFI02G02270, ORUFI07G09520, ORUFI06G17380, ORUFI02G01670, ORUFI04G19360, ORUFI09G04140, ORUFI03G20200, ORUFI06G00480,
ORUFI07G07560, ORUFI03G30510, ORUFI05G26100, ORUFI02G13450, ORUFI05G03740, ORUFI12G16970, ORUFI01G13540, ORUFI08G22350, ORUFI03G05500, ORUFI05G10700, ORUFI09G14190, ORUFI12G19460, ORUFI05G14900, ORUFI02G01550, ORUFI10G09090, ORUFI07G16540, ORUFI02G24510, ORUFI06G25730, ORUFI03G04520, ORUFI01G21210, ORUFI11G23990, ORUFI12G02350, ORUFI01G01280, ORUFI11G06350, ORUFI06G01250,
ORUFI03G23130, ORUFI03G11230, ORUFI12G21090, ORUFI06G14500, ORUFI10G17670, ORUFI08G16550, ORUFI08G08530, ORUFI08G08280, ORUFI06G25810, ORUFI04G29160, ORUFI03G24990, ORUFI05G14050, ORUFI10G08380, ORUFI06G15420, ORUFI02G30910, ORUFI02G07160, ORUFI06G06600, ORUFI06G21090, ORUFI10G11070, ORUFI04G14130, ORUFI05G21880, ORUFI07G15830, ORUFI01G48800, ORUFI01G43170, ORUFI09G22100,
ORUFI03G26140, ORUFI01G46760, ORUFI04G15470, ORUFI08G07270, ORUFI03G28600, ORUFI12G13650, ORUFI07G01400, ORUFI03G32610, ORUFI03G33080, ORUFI01G40670, ORUFI01G11150, ORUFI08G19710, ORUFI09G18140, ORUFI09G05390, ORUFI02G03300, ORUFI04G21910, ORUFI06G11190, ORUFI03G23490, ORUFI04G04090, ORUFI04G06110, ORUFI06G00110, ORUFI04G21620, ORUFI05G16880, ORUFI10G00890, ORUFI02G21860,
ORUFI05G18690, ORUFI12G21920, ORUFI06G16760, ORUFI01G29010, ORUFI05G16590, ORUFI04G00280, ORUFI12G13570, ORUFI02G22070, ORUFI06G08180, ORUFI03G34280, ORUFI01G41550, ORUFI03G34130, ORUFI07G19300, ORUFI01G06890, ORUFI11G06480, ORUFI09G18810, ORUFI06G23100, ORUFI05G04800, ORUFI12G20060, ORUFI09G08840, ORUFI02G09630, ORUFI07G11330, ORUFI08G02970, ORUFI02G24610, ORUFI01G43640,
ORUFI11G06310, ORUFI04G17190, ORUFI10G06150, ORUFI06G06800, ORUFI07G25870, EPlORUG00000000712, ORUFI12G19520, ORUFI07G25560, ORUFI05G06060, ORUFI01G14800, ORUFI07G11860, ORUFI05G30220, ORUFI03G04640, ORUFI04G24380, ORUFI01G09790, ORUFI11G24450, ORUFI07G11830, ORUFI10G16030, ORUFI06G02250, ORUFI02G13750, EPlORUG00000000370, ORUFI01G48370, ORUFI11G20710, EPlORUG00000002559, ORUFI06G18500,
ORUFI03G42180, ORUFI03G27320, ORUFI10G17710, ORUFI06G10730, ORUFI11G09390, ORUFI07G21240, ORUFI02G17210, ORUFI08G05710, ORUFI07G10480, ORUFI01G14340, ORUFI11G09740, ORUFI03G27500, ORUFI01G14940, ORUFI08G06360, ORUFI12G17150, ORUFI02G12070, ORUFI04G14250, ORUFI02G19630, ORUFI04G15170, ORUFI10G09120, ORUFI03G18680, ORUFI07G22610, ORUFI12G05000, ORUFI11G11050, ORUFI08G18890,
ORUFI03G21570, ORUFI05G13850, ORUFI06G29730, ORUFI06G06960, ORUFI02G36420, ORUFI01G18100, ORUFI02G17370, ORUFI06G08360, ORUFI01G34870, ORUFI02G36330, ORUFI02G02520, ORUFI10G16020, ORUFI06G26060, ORUFI02G10750, ORUFI05G10860, ORUFI01G33140, ORUFI05G27810, ORUFI06G22390, ORUFI10G09260, ORUFI11G12250, ORUFI03G05190, ORUFI04G19400, ORUFI08G16110, ORUFI03G12990, ORUFI02G23280,
ORUFI08G06490, ORUFI07G03480, ORUFI06G26590, ORUFI10G00660, ORUFI04G02800, ORUFI02G28100, ORUFI03G34420, ORUFI03G38110, ORUFI03G24740, ORUFI02G08810, ORUFI08G15950, ORUFI11G11390, ORUFI09G07800, ORUFI06G04590, ORUFI01G44460, ORUFI11G12600, ORUFI05G21840, ORUFI12G06290, ORUFI03G21410, ORUFI04G08660, ORUFI06G07990, ORUFI03G09310, ORUFI04G20670, ORUFI06G23050, ORUFI04G20220,
ORUFI09G09880, ORUFI12G21440, ORUFI02G37020, ORUFI06G05990, ORUFI01G49430, ORUFI10G18770, ORUFI03G41990, ORUFI06G08530, ORUFI12G21470, ORUFI02G11540, ORUFI08G08240, ORUFI10G02350, ORUFI10G04970, ORUFI01G40270, ORUFI04G14780, ORUFI08G24450, ORUFI11G18300, ORUFI08G11040, ORUFI02G19520, ORUFI04G05740, ORUFI07G13460, ORUFI06G12260, ORUFI12G10970, ORUFI05G21530, ORUFI02G00030,
EPlORUG00000000312, ORUFI05G14940, ORUFI05G03320, ORUFI02G00150, ORUFI02G01080, ORUFI01G08580, ORUFI12G02680, ORUFI10G17580, ORUFI08G01080, ORUFI04G06660, ORUFI04G31240, ORUFI01G42090, ORUFI10G19930, ORUFI06G19250, ORUFI01G26720, ORUFI02G12030, ORUFI06G16390, ORUFI07G11480, ORUFI11G24630, ORUFI02G20360, ORUFI10G07620, ORUFI08G02260, ORUFI03G19130, ORUFI05G05580, ORUFI05G03620,
ORUFI03G21220, ORUFI02G18300, ORUFI08G15610, ORUFI10G07290, ORUFI01G06390, ORUFI02G32380, ORUFI01G41280, ORUFI04G15560, ORUFI03G34230, ORUFI04G01220, ORUFI09G10640, ORUFI01G38150, ORUFI01G29520, ORUFI01G22620, ORUFI01G16780, ORUFI03G43170, ORUFI05G16290, ORUFI01G27570, ORUFI03G43140, ORUFI04G22430, ORUFI03G14290, ORUFI06G05790, ORUFI08G06560, ORUFI05G01740, ORUFI04G04950,
ORUFI11G07920, ORUFI11G17350, ORUFI11G05880, ORUFI03G01250, ORUFI05G08240, ORUFI08G16680, ORUFI06G04890, ORUFI11G17950, ORUFI06G23190, ORUFI03G11760, ORUFI08G03360, ORUFI02G24680, ORUFI10G14470, ORUFI11G25520, ORUFI03G42810, ORUFI05G25030, ORUFI11G08630, ORUFI10G13350, ORUFI05G02400, ORUFI11G15260, ORUFI05G20900, ORUFI10G12010, ORUFI08G06510, ORUFI03G36750, ORUFI12G12230,
ORUFI01G03960, ORUFI02G00880, ORUFI03G27030, ORUFI01G03890, ORUFI03G03790, ORUFI01G39290, ORUFI06G08730, ORUFI05G19050, ORUFI12G16870, ORUFI09G09150, ORUFI01G18730, ORUFI05G28840, ORUFI06G10190, ORUFI06G14950, ORUFI03G17780, ORUFI03G28320, ORUFI09G16990, ORUFI01G08340, ORUFI11G06300, ORUFI01G37660, ORUFI01G26980, ORUFI02G29990, ORUFI03G09440, ORUFI05G25670, ORUFI01G21420,
ORUFI06G28540, ORUFI03G35130, ORUFI06G29660, ORUFI12G04490, ORUFI10G05660, ORUFI10G14920, ORUFI03G17340, ORUFI01G19330, ORUFI04G32110, ORUFI02G01160, ORUFI09G02300, ORUFI10G20110, ORUFI05G10870, ORUFI09G18620, ORUFI04G01720, ORUFI07G06640, ORUFI05G16310, ORUFI04G11990, ORUFI03G41510, ORUFI05G02930, ORUFI07G04290, ORUFI04G28410, ORUFI04G09820, ORUFI03G35770, ORUFI09G08450,
ORUFI05G29830, ORUFI03G25060, ORUFI03G13090, ORUFI02G15490, ORUFI10G02810, ORUFI05G11370, ORUFI01G10850, ORUFI04G02880, ORUFI02G06640, ORUFI01G27790, ORUFI03G01450, ORUFI03G35740, ORUFI04G03610, ORUFI03G34080, ORUFI09G20560, ORUFI03G22980, ORUFI02G34910, ORUFI02G28000, ORUFI01G49280, ORUFI07G25020, ORUFI01G22540, ORUFI06G24570, ORUFI04G24860, ORUFI06G25800, ORUFI01G37250,
ORUFI10G16950, ORUFI02G04780, ORUFI01G20900, ORUFI06G17370, ORUFI01G26440, ORUFI04G14280, ORUFI02G18760, ORUFI03G39950, ORUFI05G26360, ORUFI11G10860, ORUFI03G28680, ORUFI06G27350, ORUFI07G07730, ORUFI05G12140, ORUFI07G02420, ORUFI11G13610, ORUFI09G07950, ORUFI03G27120, ORUFI02G10710, ORUFI01G20660, ORUFI06G21970, ORUFI03G01970, ORUFI04G16970, ORUFI11G12260, ORUFI01G14560,
ORUFI01G46090, ORUFI03G42750, ORUFI12G00560, ORUFI11G14500, ORUFI12G02060, ORUFI01G42310, ORUFI05G07410, ORUFI06G23260, ORUFI02G16380, ORUFI02G08130, ORUFI01G02860, ORUFI06G14480, ORUFI02G08750, ORUFI12G04870, ORUFI02G37250, ORUFI08G04260, ORUFI02G06500, ORUFI10G10980, ORUFI07G16520, ORUFI02G12680, ORUFI12G20770, ORUFI12G21130, ORUFI08G23810, ORUFI01G18430, ORUFI05G05510,
ORUFI09G07270, ORUFI03G14530, ORUFI03G05580, ORUFI06G25860, ORUFI04G07220, ORUFI04G08830, ORUFI03G21580, ORUFI10G15990, ORUFI01G32900, ORUFI02G03840, ORUFI03G08770, ORUFI01G05230, ORUFI03G37950, ORUFI01G07260, ORUFI03G07470, ORUFI09G09600, ORUFI09G06560, ORUFI10G05990, ORUFI10G12990, ORUFI01G38130, ORUFI12G10220, EPlORUG00000000368, ORUFI10G19710, ORUFI04G06830, ORUFI05G30120,
ORUFI09G12980, ORUFI12G21360, ORUFI04G24260, ORUFI04G19030, ORUFI09G03440, ORUFI05G23250, ORUFI07G26210, ORUFI12G21370, ORUFI11G09050, EPlORUG00000001720, ORUFI05G14620, ORUFI04G16490, ORUFI01G24840, ORUFI07G18550, ORUFI01G33460, ORUFI06G03840, ORUFI03G21840, ORUFI10G13500, ORUFI09G06270, ORUFI06G27100, ORUFI06G11220, ORUFI08G21440, ORUFI08G07620, ORUFI06G26640, ORUFI08G03890,
ORUFI04G08230, ORUFI10G08620, ORUFI02G32690, ORUFI06G28640, ORUFI09G12340, EPlORUG00000002753, ORUFI02G33750, ORUFI06G04720, ORUFI04G14630, ORUFI02G31830, ORUFI09G12920, ORUFI02G27590, ORUFI10G16000, ORUFI07G13130, ORUFI12G15770, ORUFI06G00530, ORUFI01G14860, ORUFI04G10070, ORUFI02G02980, ORUFI03G36810, ORUFI05G05780, ORUFI02G08100, ORUFI04G10920, ORUFI10G10160, ORUFI05G00500,
ORUFI04G28030, ORUFI05G24670, ORUFI08G10790, ORUFI01G33080, ORUFI01G43070, ORUFI12G15860, ORUFI02G17310, ORUFI09G18470, ORUFI07G22360, ORUFI06G28030, ORUFI06G04170, ORUFI04G03550, ORUFI10G15330, ORUFI10G20000, ORUFI11G01290, ORUFI04G14860, ORUFI08G03060, ORUFI05G29540, ORUFI11G11720, ORUFI05G10040, ORUFI02G13080, ORUFI04G22360, ORUFI11G20500, ORUFI05G01160, ORUFI05G01390,
ORUFI06G03820, ORUFI06G18570, ORUFI11G16740, ORUFI05G10780, ORUFI02G06370, ORUFI06G07890, ORUFI01G12200, ORUFI12G05640, ORUFI02G14530, ORUFI10G05440, ORUFI04G04370, ORUFI08G15640, ORUFI06G30180, ORUFI12G02900, ORUFI01G17660, ORUFI09G02370, ORUFI05G19580, ORUFI02G37230, ORUFI07G23960, ORUFI05G16140, ORUFI10G10290, ORUFI06G21920, ORUFI06G29790, ORUFI12G19390, ORUFI06G02360,
ORUFI01G04770, ORUFI04G11580, ORUFI12G03200, ORUFI02G11890, ORUFI03G11790, ORUFI11G00770, ORUFI12G14200, ORUFI03G11520, ORUFI03G41320, EPlORUG00000002671, ORUFI03G37870, ORUFI03G31260, ORUFI10G15370, ORUFI11G08580, ORUFI05G01170, ORUFI02G04300, ORUFI01G01990, ORUFI03G02850, ORUFI11G25360, ORUFI02G19280, ORUFI07G07490, ORUFI09G08420, ORUFI07G20750, ORUFI01G02850, ORUFI03G29750,
ORUFI04G11870, ORUFI04G02460, ORUFI07G18450, ORUFI05G20310, ORUFI05G13610, ORUFI09G09890, ORUFI06G05840, ORUFI01G43290, ORUFI01G20610, ORUFI07G10900, ORUFI06G25520, ORUFI06G09070, ORUFI01G43150, ORUFI03G26700, ORUFI02G18440, ORUFI02G15830, ORUFI03G06550, ORUFI01G26210, ORUFI01G12880, ORUFI09G14100, ORUFI02G06130, ORUFI01G31210, ORUFI05G00690, ORUFI02G00210, ORUFI11G23200,
ORUFI03G26260, ORUFI09G13700, ORUFI12G20360, ORUFI02G19460, ORUFI03G37060, ORUFI03G30930, ORUFI12G02710, ORUFI01G28770, ORUFI06G14440, ORUFI07G14720, ORUFI03G06300, ORUFI10G10050, ORUFI03G19440, ORUFI06G00070, ORUFI04G28300, ORUFI07G01610, ORUFI03G34250, ORUFI06G27720, ORUFI03G12140, ORUFI08G09900, ORUFI04G02730, ORUFI06G22910, ORUFI11G18260, ORUFI06G09190, ORUFI06G21010,
ORUFI05G08980, ORUFI03G09050, ORUFI04G11270, ORUFI12G02550, ORUFI01G48770, ORUFI02G40080, ORUFI02G25360, ORUFI02G19820, ORUFI12G01380, EPlORUG00000000402, ORUFI03G17610, ORUFI02G33410, ORUFI12G22190, ORUFI01G23820, ORUFI01G14170, ORUFI01G49150, ORUFI03G05540, ORUFI06G26070, ORUFI08G07250, ORUFI04G00020, ORUFI11G09620, ORUFI05G12790, ORUFI01G35870, ORUFI09G04370, ORUFI08G22630,
ORUFI05G06430, ORUFI08G22610, ORUFI01G24870, ORUFI11G13030, ORUFI06G01880, ORUFI03G38500, ORUFI03G34210, ORUFI12G21610, ORUFI11G23690, ORUFI04G04820, ORUFI01G12650, ORUFI06G02590, ORUFI07G09840, ORUFI11G05910, ORUFI09G06460, ORUFI09G06010, ORUFI06G10900, ORUFI06G03710, ORUFI03G31300, ORUFI12G16770, ORUFI01G40570, ORUFI03G05420, ORUFI01G21360, ORUFI05G22010, ORUFI01G13590,
ORUFI04G10780, ORUFI06G02740, ORUFI09G12860, ORUFI08G08840, ORUFI01G34340, ORUFI08G03560, ORUFI01G14540, ORUFI02G37330, ORUFI08G00730, ORUFI10G07630, ORUFI02G39290, ORUFI05G03420, ORUFI07G15040, ORUFI06G01760, EPlORUG00000002326, ORUFI10G10890, ORUFI02G25670, ORUFI01G39310, ORUFI09G21010, ORUFI11G20040, ORUFI09G08710, ORUFI05G09710, ORUFI01G10070, ORUFI04G03070, ORUFI01G45490,
ORUFI02G22420, ORUFI05G08480, ORUFI12G20610, ORUFI02G11370, ORUFI01G08860, ORUFI01G02620, ORUFI07G05820, ORUFI03G33470, ORUFI03G20570, ORUFI10G03420, ORUFI08G02980, ORUFI11G11160, ORUFI02G26870, ORUFI04G12470, ORUFI02G10410, ORUFI02G07470, ORUFI05G09290, ORUFI08G00940, ORUFI10G04650, ORUFI09G06400, ORUFI01G03080, ORUFI10G13780, ORUFI09G00740, ORUFI03G04030, EPlORUG00000001486,
ORUFI01G26940, ORUFI05G11390, ORUFI09G21400, ORUFI04G26480, ORUFI02G20120, ORUFI03G07510, ORUFI08G09180, ORUFI09G12570, ORUFI05G22340, ORUFI02G28750, ORUFI07G24960, ORUFI08G20360, ORUFI04G05090, ORUFI01G17570, ORUFI07G19260, ORUFI12G17540, ORUFI01G19510, ORUFI03G18450, ORUFI01G05570, ORUFI07G08560, ORUFI02G34920, ORUFI02G29440, ORUFI03G36080, ORUFI09G02390, ORUFI09G14300,
ORUFI01G23460, ORUFI01G12730, ORUFI06G30250, ORUFI08G24530, EPlORUG00000000346, ORUFI01G29170, ORUFI02G04430, ORUFI12G05490, ORUFI08G12400, ORUFI12G08260, ORUFI02G38130, ORUFI06G27040, ORUFI09G20730, ORUFI07G05360, ORUFI02G00720, ORUFI02G40050, EPlORUG00000000740, ORUFI07G08740, ORUFI02G14490, ORUFI04G32440, ORUFI03G22220, ORUFI12G09210, ORUFI01G24030, ORUFI02G39510, ORUFI08G16450,
ORUFI04G23580, ORUFI03G33570, ORUFI07G13890, ORUFI11G10800, ORUFI12G11380, ORUFI01G39440, ORUFI06G11110, ORUFI06G21370, ORUFI04G27810, ORUFI01G29430, ORUFI10G08270, ORUFI03G26310, ORUFI02G01570, ORUFI08G07810, ORUFI11G05660, ORUFI11G22240, ORUFI11G05960, ORUFI06G09930, ORUFI12G04120, ORUFI04G24030, ORUFI07G01450, ORUFI03G27080, ORUFI03G02590, ORUFI11G00590, ORUFI01G46100,
ORUFI02G11990, ORUFI08G12570, ORUFI01G15790, ORUFI02G18100, ORUFI03G00550, ORUFI11G24060, EPlORUG00000000885, ORUFI03G35250, ORUFI11G05360, ORUFI01G40490, ORUFI08G23420, ORUFI05G00700, ORUFI03G11820, ORUFI03G40920, ORUFI09G19270, ORUFI10G01780, ORUFI02G28780, ORUFI05G00610, ORUFI03G27740, ORUFI12G16590, ORUFI03G01740, ORUFI09G10780, ORUFI06G11000, ORUFI06G14870, ORUFI04G08870,
ORUFI05G13150, ORUFI06G28010, ORUFI10G10760, ORUFI05G18970, ORUFI12G15220, ORUFI03G01770, ORUFI09G16910, ORUFI05G02270, ORUFI03G33020, ORUFI02G16300, ORUFI03G36140, ORUFI04G01770, ORUFI12G18120, ORUFI05G25140, ORUFI01G48480, ORUFI05G22750, ORUFI08G19300, ORUFI07G13030, ORUFI08G02700, ORUFI12G17370, ORUFI10G11770, ORUFI07G07150, ORUFI04G02580, ORUFI01G48490, ORUFI07G18440,
ORUFI04G11350, ORUFI02G25240, ORUFI01G45860, ORUFI04G00790, ORUFI01G17170, ORUFI10G20480, ORUFI09G12400, ORUFI04G20120, ORUFI03G34200, ORUFI06G07230, ORUFI04G25390, ORUFI03G11670, ORUFI02G14770, ORUFI11G24760, ORUFI01G10820, ORUFI02G21740, ORUFI02G35410, ORUFI12G03250, ORUFI12G08790, ORUFI02G21460, ORUFI06G23180, ORUFI07G14590, ORUFI02G19390, ORUFI12G19920, ORUFI08G18970,
ORUFI04G20990, ORUFI09G09970, ORUFI06G11420, ORUFI04G31150, ORUFI06G07830, ORUFI08G18910, ORUFI08G20450, ORUFI08G23510, ORUFI01G22940, ORUFI02G32520, EPlORUG00000000787, ORUFI01G14750, ORUFI06G11510, ORUFI12G04350, ORUFI10G02400, ORUFI09G19280, ORUFI02G07390, ORUFI03G24240, ORUFI02G37610, ORUFI02G24660, ORUFI12G06580, ORUFI08G09590, ORUFI07G03760, ORUFI11G19450, ORUFI01G34150,
ORUFI02G20840, ORUFI07G24020, ORUFI03G33760, ORUFI11G18370, ORUFI02G37520, ORUFI07G06560, ORUFI12G19050, ORUFI12G11350, ORUFI02G15200, ORUFI07G24440, ORUFI04G27910, ORUFI08G19540, ORUFI07G28240, ORUFI03G17010, ORUFI03G21360, ORUFI03G41710, ORUFI02G33770, ORUFI10G09560, ORUFI11G05850, ORUFI12G16510, ORUFI04G19660, ORUFI06G12850, ORUFI06G09430, ORUFI01G04160, ORUFI12G21010,
ORUFI01G34790, ORUFI08G12860, ORUFI09G16780, ORUFI09G13090, ORUFI09G13530, ORUFI05G00050, ORUFI07G24030, ORUFI01G39780, ORUFI07G04110, ORUFI11G18780, ORUFI07G05410, ORUFI05G23180, ORUFI04G25680, ORUFI08G22510, ORUFI04G15660, ORUFI10G13920, ORUFI09G06340, EPlORUG00000000512, ORUFI02G12660, ORUFI04G16830, ORUFI01G16220, ORUFI07G06260, ORUFI08G05180, ORUFI05G17250, ORUFI03G41430,
ORUFI10G19360, ORUFI03G29950, ORUFI10G12960, ORUFI08G11090, ORUFI07G07580, ORUFI10G11220, ORUFI05G03160, ORUFI09G12910, ORUFI09G12510, ORUFI11G12240, ORUFI10G14170, ORUFI01G24540, ORUFI11G19410, ORUFI09G08760, ORUFI12G15730, ORUFI01G06740, ORUFI09G16840, ORUFI07G20770, ORUFI12G08400, ORUFI10G04340, ORUFI09G18330, ORUFI08G17830, ORUFI02G10070, ORUFI07G21900, ORUFI02G01680,
EPlORUG00000000329, ORUFI03G20450, ORUFI10G13730, ORUFI02G08770, ORUFI01G13950, ORUFI03G43230, ORUFI07G02270, ORUFI08G03400, ORUFI12G20150, ORUFI03G40330, ORUFI01G20990, ORUFI05G28690, ORUFI07G25040, ORUFI09G21370, ORUFI06G28040, ORUFI10G08970, ORUFI01G10380, ORUFI03G11750, EPlORUG00000000316, ORUFI05G27640, ORUFI01G44000, ORUFI08G05400, ORUFI03G15370, ORUFI03G30490, ORUFI08G08010,
ORUFI04G19810, ORUFI01G30670, ORUFI04G05110, ORUFI06G11560, ORUFI07G06410, ORUFI03G28430, ORUFI07G15940, ORUFI08G07660, ORUFI11G06110, ORUFI03G08620, ORUFI06G21530, ORUFI10G03740, ORUFI04G05970, ORUFI08G02520, ORUFI10G04480, ORUFI05G28790, ORUFI03G26370, ORUFI11G23580, ORUFI03G03660, ORUFI06G28150, ORUFI11G06090, ORUFI02G30400, ORUFI07G02300, ORUFI11G10760, ORUFI02G00350,
ORUFI08G25090, ORUFI04G11320, ORUFI02G36600, ORUFI05G03170, ORUFI04G20500, ORUFI08G07590, ORUFI01G31490, ORUFI08G23050, ORUFI08G15280, ORUFI12G21040, ORUFI02G17900, ORUFI11G00110, ORUFI03G26950, ORUFI04G14110, ORUFI10G12200, ORUFI01G34300, ORUFI03G11600, ORUFI07G12190, ORUFI09G18040, ORUFI06G27140, ORUFI03G33590, ORUFI08G15360, ORUFI03G10310, ORUFI01G11550, ORUFI08G21460,
ORUFI11G19240, ORUFI06G13590, ORUFI09G16670, ORUFI02G21850, ORUFI03G34150, ORUFI01G00750, ORUFI01G26000, ORUFI01G37980, ORUFI09G18840, ORUFI01G08560, ORUFI11G19570, ORUFI01G07120, ORUFI11G17400, ORUFI04G18290, ORUFI04G29710, ORUFI02G09300, ORUFI07G23360, ORUFI01G13280, ORUFI10G09110, ORUFI10G09570, ORUFI07G06550, ORUFI01G09870, ORUFI01G03500, ORUFI08G05820, ORUFI03G33460,
ORUFI03G07950, ORUFI03G32650, ORUFI06G20660, ORUFI06G04790, ORUFI02G18690, ORUFI05G09270, ORUFI01G06400, ORUFI03G11260, ORUFI08G25370, ORUFI09G10660, ORUFI02G00690, ORUFI07G25920, ORUFI06G26850, ORUFI05G04110, ORUFI07G00530, ORUFI03G35210, ORUFI09G06370, ORUFI10G20420, ORUFI12G13480, ORUFI07G21720, ORUFI01G26640, ORUFI02G30340, ORUFI05G04400, ORUFI07G11320, ORUFI05G05430,
ORUFI07G16320, ORUFI01G14580, ORUFI02G28860, ORUFI03G35760, ORUFI02G20130, ORUFI02G03330, ORUFI10G09000, ORUFI01G10030, ORUFI07G15360, ORUFI04G16550, ORUFI10G10400, ORUFI03G07940, ORUFI02G33970, ORUFI12G02500, ORUFI04G15250, ORUFI05G10950, ORUFI10G10270, ORUFI12G17070, ORUFI02G32670, ORUFI05G03660, ORUFI12G08800, ORUFI04G02790, ORUFI07G13830, ORUFI04G16070, ORUFI03G30400,
ORUFI11G00520, ORUFI01G11680, ORUFI10G10800, ORUFI08G17110, ORUFI02G38470, ORUFI01G24210, ORUFI07G07420, ORUFI05G27320, ORUFI03G18730, ORUFI03G25110, ORUFI04G02820, ORUFI09G12990, ORUFI03G21830, ORUFI06G24210, ORUFI11G18670, ORUFI06G29520, ORUFI03G28190, ORUFI05G12650, ORUFI01G45540, ORUFI09G04710, ORUFI12G14660, ORUFI07G14260, ORUFI01G22980, ORUFI06G10310, ORUFI04G15920,
ORUFI12G00800, ORUFI12G21350, ORUFI09G11930, ORUFI12G12340, ORUFI11G02210, ORUFI07G06250, ORUFI07G11990, EPlORUG00000000308, ORUFI12G04440, ORUFI11G18760, ORUFI07G05620, ORUFI08G03860, ORUFI03G39190, ORUFI09G04430, ORUFI03G08520, ORUFI09G07240, ORUFI03G23390, ORUFI02G11470, ORUFI05G04590, ORUFI11G14320, ORUFI01G01840, ORUFI10G19390, ORUFI04G31360, ORUFI03G11910, ORUFI02G39130,
ORUFI06G07020, ORUFI02G07430, ORUFI05G18320, ORUFI08G00320, ORUFI08G15030, ORUFI05G15790, ORUFI01G21550, ORUFI07G11260, ORUFI05G08300, ORUFI12G13830, ORUFI12G08750, ORUFI11G02010, ORUFI02G00490, ORUFI11G18140, ORUFI12G21900, ORUFI11G23050, ORUFI07G02020, ORUFI06G09800, ORUFI06G19290, ORUFI06G19460, EPlORUG00000000325, ORUFI05G03590, ORUFI05G20460, ORUFI08G13830, ORUFI03G36490,
ORUFI08G10300, ORUFI01G19290, ORUFI11G01100, ORUFI01G14130, ORUFI01G26820, ORUFI03G23090, ORUFI08G16750, ORUFI06G03770, ORUFI01G47360, ORUFI08G23210, ORUFI01G49380, ORUFI11G11790, ORUFI11G21300, ORUFI06G23500, ORUFI04G02100, ORUFI10G13070, ORUFI03G40320, ORUFI03G26110, ORUFI03G39650, ORUFI03G07020, ORUFI03G36990, ORUFI09G11460, ORUFI09G06870, ORUFI01G37710, ORUFI10G17140,
ORUFI05G15700, ORUFI02G39050, ORUFI12G03290, ORUFI08G12380, ORUFI06G07320, ORUFI06G26670, ORUFI02G37130, ORUFI12G09550, ORUFI09G10830, ORUFI09G04610, ORUFI05G17890, ORUFI12G20560, ORUFI01G09580, ORUFI05G07090, ORUFI03G39740, ORUFI06G10870, ORUFI03G06950, ORUFI07G05880, ORUFI04G32330, ORUFI12G22260, ORUFI04G08350, ORUFI02G02080, ORUFI12G19900, ORUFI01G15060, ORUFI01G34140,
ORUFI04G14890, ORUFI06G26840, ORUFI09G20740, ORUFI07G13150, ORUFI01G28350, ORUFI08G12300, ORUFI06G13400, ORUFI11G09530, ORUFI07G07170, ORUFI03G04680, ORUFI02G24560, ORUFI05G12840, ORUFI01G31470, ORUFI01G11230, ORUFI12G12120, EPlORUG00000001562, ORUFI10G16290, ORUFI03G23300, ORUFI01G46040, ORUFI06G17880, ORUFI07G11920, ORUFI02G03960, ORUFI01G04600, ORUFI01G34280, EPlORUG00000000373,
ORUFI02G18410, ORUFI01G22470, ORUFI04G20420, ORUFI03G37000, ORUFI04G02290, ORUFI05G07080, ORUFI03G40480, ORUFI10G17390, ORUFI10G09190, ORUFI10G13600, ORUFI05G24840, ORUFI12G06050, ORUFI03G28930, ORUFI07G13280, ORUFI06G05160, ORUFI02G33570, ORUFI05G03700, ORUFI08G16740, ORUFI11G13420, ORUFI02G03040, ORUFI02G05600, EPlORUG00000000366, ORUFI10G17860, ORUFI02G30200, ORUFI05G08100,
ORUFI05G18940, ORUFI07G08070, ORUFI05G26690, ORUFI10G05270, ORUFI05G21380, ORUFI09G11050, ORUFI02G02110, ORUFI04G17670, ORUFI11G25680, ORUFI01G38640, ORUFI12G10740, ORUFI01G02560, ORUFI06G05860, ORUFI06G02850, ORUFI12G07550, ORUFI09G08060, ORUFI05G04190, ORUFI07G18200, EPlORUG00000000369, ORUFI05G30180, ORUFI01G45460, ORUFI03G06840, ORUFI01G19920, ORUFI03G18480, ORUFI01G19620,
ORUFI10G02140, ORUFI09G00570, ORUFI02G19920, ORUFI01G19480, ORUFI08G11110, ORUFI01G36470, ORUFI05G06360, ORUFI12G05060, ORUFI01G01540, ORUFI11G05780, ORUFI08G02490, ORUFI12G18850, ORUFI07G19700, ORUFI01G31240, ORUFI11G16220, ORUFI03G43000, ORUFI08G13030, ORUFI11G11190, ORUFI05G22520, ORUFI12G18540, ORUFI05G21950, ORUFI11G18820, ORUFI08G21240, ORUFI03G18380, ORUFI02G04700
